Organism: Rhodococcus spongiicola. Proteins placed by automatic annotation (unreviewed entries).

Sub-pathway: 7,8-diaminononanoate from 8-amino-7-oxononanoate (SAM route)
Step 1 of 1: adenosylmethionine--8-amino-7-oxononanoate transaminase (EC 2.6.1.62). Genes: bioA (EF834_17255, A0A3S3DXK4)
  (8S)-8-amino-7-oxononanoate + S-adenosyl-L-methionine = S-adenosyl-4-methylsulfanyl-2-oxobutanoate + (7R,8S)-7,8-diammoniononanoate [RHEA:16861]

Sub-pathway: biotin from 7,8-diaminononanoate
Step 1 of 2: dethiobiotin synthase (EC 6.3.3.3). Genes: bioD (EF834_17265, A0A3S3A633)
  (7R,8S)-7,8-diammoniononanoate + CO2 + ATP = (4R,5S)-dethiobiotin + ADP + phosphate + 3 H(+) [RHEA:15805]
Step 2 of 2: biotin synthase (EC 2.8.1.6). Genes: bioB (EF834_17325, A0A438APK7)
  (4R,5S)-dethiobiotin + (sulfur carrier)-SH + 2 reduced [2Fe-2S]-[ferredoxin] + 2 S-adenosyl-L-methionine = (sulfur carrier)-H + biotin + 2 5'-deoxyadenosine + 2 L-methionine + 2 oxidized [2Fe-2S]-[ferredoxin] [RHEA:22060]

Pathway: biotin biosynthesis (cofactor biosynthesis) in Rhodococcus spongiicola.
